One subsystem of EMBL GEMs Arcobacter lekithochrous LFT 1 7, a genome-scale metabolic model of Arcobacter lekithochrous LFT 1 7: 6 reactions and 4 genes.
The model file names no subsystems; reactions are grouped by the subsystem or pathway that their identifiers have in BiGG, VMH, KEGG or MetaCyc, so a group may be only a fragment of its pathway.

1. N-Acetylneuraminate pyruvate-lyase, EC 2.5.1.56
   N-Acetyl-D-mannosamine + H2O + Phosphoenolpyruvate → N-Acetylneuraminate + Phosphate  (cytosol)
   Genes: WP_071627304.1

2. Murein D,D-carboxypeptidase (murein5p3p) (periplasm), EC 3.4.16.4
   H2O + Two linked disacharide pentapeptide and tripeptide murein units (uncrosslinked, middle of chain) → D-Alanine + Two linked disacharide tetrapeptide and tripeptide murein units (uncrosslinked, middle of chain)  (periplasm)

3. Murein polymerizing transglycosylase
   2 Undecaprenyl-diphospho-N-acetylmuramoyl-(N-acetylglucosamine)-L-ala-D-glu-meso-2,6-diaminopimeloyl-D-ala-D-ala [cytosol] → 2 H+ [cytosol] + 2 Undecaprenyl diphosphate [cytosol] + Two linked disacharide pentapeptide murein units (uncrosslinked, middle of chain) [periplasm]
   Genes: WP_071626829.1 or WP_071626838.1

4. Murein crosslinking transpeptidase 1A:(A2pm->D-ala) (periplasm)
   Two linked disacharide pentapeptide murein units (uncrosslinked, middle of chain) → D-Alanine + Two disacharide linked murein units, pentapeptide crosslinked tetrapeptide (A2pm->D-ala) (middle of chain)  (periplasm)
   Genes: WP_071625169.1

5. Murein D,D-carboxypeptidase (murein5px4p) (periplasm), EC 3.4.16.4
   H2O + Two disacharide linked murein units, pentapeptide crosslinked tetrapeptide (A2pm->D-ala) (middle of chain) → D-Alanine + Two disacharide linked murein units, tetrapeptide corsslinked tetrapeptide (A2pm->D-ala) (middle of chain)  (periplasm)

6. Murein crosslinking transpeptidase 1B:(A2pm->A2pm) (periplasm)
   Two linked disacharide pentapeptide murein units (uncrosslinked, middle of chain) → D-Alanyl-D-alanine + Two disacharide linked murein units, pentapeptide corsslinked tripeptide (A2pm->A2pm) (middle of chain)  (periplasm)
   Genes: WP_071625169.1

Genes: WP_071627304.1, WP_071625169.1, WP_071626829.1, WP_071626838.1

Subsystem: Murein Biosynthesis